Organism: Triticum dicoccoides
Source: MapMan bin assignment (PLAZA 5.0)

Salvage phytyl-diphosphate (2):
- TRIDC3AG041860
- TRIDC3BG047310

Isochorismate synthase (2):
- LOC119301388 (mitochondrial outer membrane porin-like)
- LOC119308986 (mitochondrial outer membrane porin)

Multifunctional protein (2):
- TRIDC6AG032120
- TRIDC6BG035140

2-succinylbenzoate:CoA ligase (1):
TRIDC7AG043200

1,4-dihydroxy-2-naphthoyl-CoA synthase (2):
LOC119276461, TRIDC3AG036010

1,4-dihydroxy-2-naphthoyl-CoA thioesterase (12):
TRIDC1AG011650 TRIDC1BG006630 TRIDC7BG035350 TRIDC4AG043640 TRIDC5AG000080 TRIDC4BG050420 TRIDC1BG014390 TRIDC6BG037290 TRIDC4BG005250 LOC119287025 LOC119294694 LOC119274756

1,4-dihydroxy-2-naphtoate-phytyltransferase (4):
TRIDC4BG052100, LOC119287690, TRIDC4AG023130, TRIDC1AG036870

2-phytyl-1,4-naphthoquinone methyltransferase (3):
TRIDC2AG052550, TRIDC2BG055600, TRIDC2AG052890

MapMan bin: Coenzyme metabolism > phylloquinone biosynthesis
Identifier: 7.14
Parent bin: Coenzyme metabolism
Child terms with annotated genes: Coenzyme metabolism > phylloquinone biosynthesis > salvage phytyl-diphosphate biosynthesis (2); Coenzyme metabolism > phylloquinone biosynthesis > isochorismate synthase (ICS) (2); Coenzyme metabolism > phylloquinone biosynthesis > multifunctional phylloquinone biosynthesis protein (PHYLLO) (2); Coenzyme metabolism > phylloquinone biosynthesis > 2-succinylbenzoate:CoA ligase (MenE) (1); Coenzyme metabolism > phylloquinone biosynthesis > 1,4-dihydroxy-2-naphthoyl-CoA synthase (MenB/DHNS) (2); Coenzyme metabolism > phylloquinone biosynthesis > 1,4-dihydroxy-2-naphthoyl-CoA thioesterase (MenH/DHNAT) (12); Coenzyme metabolism > phylloquinone biosynthesis > 1,4-dihydroxy-2-naphtoate-phytyltransferase (MenA/ABC4) (4); Coenzyme metabolism > phylloquinone biosynthesis > 2-phytyl-1,4-naphthoquinone methyltransferase (MenG) (3)
